A KEGG organism pathway
Organism: Intestinibacillus sp. NTUH-41-i26 (Prokaryotes > Bacteria > Clostridia > Intestinibacillus)
Genes are placed on KEGG's reference pathway by orthology. The organism may not use every step.

Genes:
  RX717_14830: N-acetylmuramoyl-L-alanine amidase [K01448; EC 3.5.1.28]
  RX717_08070: N-acetylmuramoyl-L-alanine amidase [K01448; EC 3.5.1.28]
  RX717_08235: SH3 domain-containing protein [K01448; EC 3.5.1.28]
  RX717_09020: N-acetylmuramoyl-L-alanine amidase [K01448; EC 3.5.1.28]
  RX717_02570: trypsin-like peptidase domain-containing protein [K04771; EC 3.4.21.107]
  RX717_08060: efflux RND transporter periplasmic adaptor subunit [K03585]

The pathway described above: Cationic antimicrobial peptide (CAMP) resistance - Intestinibacillus sp. NTUH-41-i26
KEGG pathway int01503
Class: Human Diseases > Drug resistance: antimicrobial
